Pyridoxal 5'-phosphate biosynthesis in Neobacillus massiliamazoniensis

Class: Cofactor biosynthesis. Proteins placed by automatic annotation (unreviewed entries).

Member: pyridoxal 5'-phosphate synthase (glutamine hydrolyzing) (EC 4.3.3.6). Genes: pdxS (BN000_05415, A0A0U1P507)
  aldehydo-D-ribose 5-phosphate + D-glyceraldehyde 3-phosphate + L-glutamine = pyridoxal 5'-phosphate + L-glutamate + phosphate + 3 H2O + H(+) [RHEA:31507]
Member: pyridoxal 5'-phosphate synthase (glutamine hydrolyzing) (EC 4.3.3.6); glutaminase (EC 3.5.1.2). Genes: pdxT (BN000_05416, A0A0U1P552)
  aldehydo-D-ribose 5-phosphate + D-glyceraldehyde 3-phosphate + L-glutamine = pyridoxal 5'-phosphate + L-glutamate + phosphate + 3 H2O + H(+) [RHEA:31507]
  L-glutamine + H2O = L-glutamate + NH4(+) [RHEA:15889]
